MapMan bin: RNA processing > messenger ribonucleoparticle (mRNP) export > mRNP remodeling > ATP-dependent helicase (DBP5/LOS4)
Species: Coffea canephora
Database: MapMan bin assignment (PLAZA 5.0)
Identifier: 16.10.3.1
Parent bin: RNA processing > messenger ribonucleoparticle (mRNP) export > mRNP remodeling

Genes assigned to this bin (1):
- Cc06_g04810
